L-histidine biosynthesis in Terrisporobacter othiniensis

Class: Amino-acid biosynthesis. Proteins placed by automatic annotation (unreviewed entries).

Sub-pathway: L-histidine from 5-phospho-alpha-D-ribose 1-diphosphate
Step 1 of 9: ATP phosphoribosyltransferase (EC 2.4.2.17). Genes: hisG (QX51_15150, A0A0B3VTH0)
  1-(5-phospho-beta-D-ribosyl)-ATP + diphosphate = 5-phospho-alpha-D-ribose 1-diphosphate + ATP [RHEA:18473]
Step 3 of 9: phosphoribosyl-AMP cyclohydrolase (EC 3.5.4.19); phosphoribosyl-ATP diphosphatase (EC 3.6.1.31). Genes: hisI (QX51_15120, A0A0B3VTR7)
  1-(5-phospho-beta-D-ribosyl)-5'-AMP + H2O = 1-(5-phospho-beta-D-ribosyl)-5-[(5-phospho-beta-D-ribosylamino)methylideneamino]imidazole-4-carboxamide [RHEA:20049]
  1-(5-phospho-beta-D-ribosyl)-ATP + H2O = 1-(5-phospho-beta-D-ribosyl)-5'-AMP + diphosphate + H(+) [RHEA:22828]
Step 4 of 9: 1-(5-phosphoribosyl)-5-[(5-phosphoribosylamino)methylideneamino]imidazole-4-carboxamide isomerase (EC 5.3.1.16). Genes: hisA (QX51_15130, A0A0B3VTZ0)
  1-(5-phospho-beta-D-ribosyl)-5-[(5-phospho-beta-D-ribosylamino)methylideneamino]imidazole-4-carboxamide = 5-[(5-phospho-1-deoxy-D-ribulos-1-ylimino)methylamino]-1-(5-phospho-beta-D-ribosyl)imidazole-4-carboxamide [RHEA:15469]
Step 5 of 9: imidazole glycerol-phosphate synthase (EC 4.3.2.10). Genes: hisF (QX51_15125, A0A0B3VTG4)
  5-[(5-phospho-1-deoxy-D-ribulos-1-ylimino)methylamino]-1-(5-phospho-beta-D-ribosyl)imidazole-4-carboxamide + L-glutamine = D-erythro-1-(imidazol-4-yl)glycerol 3-phosphate + 5-amino-1-(5-phospho-beta-D-ribosyl)imidazole-4-carboxamide + L-glutamate + H(+) [RHEA:24793]
Step 5 of 9: imidazole glycerol-phosphate synthase (EC 4.3.2.10); glutaminase (EC 3.5.1.2). Genes: hisH (QX51_15135, A0A0B3WNI8)
  5-[(5-phospho-1-deoxy-D-ribulos-1-ylimino)methylamino]-1-(5-phospho-beta-D-ribosyl)imidazole-4-carboxamide + L-glutamine = D-erythro-1-(imidazol-4-yl)glycerol 3-phosphate + 5-amino-1-(5-phospho-beta-D-ribosyl)imidazole-4-carboxamide + L-glutamate + H(+) [RHEA:24793]
  L-glutamine + H2O = L-glutamate + NH4(+) [RHEA:15889]
Step 6 of 9: imidazoleglycerol-phosphate dehydratase (EC 4.2.1.19). Genes: hisB (QX51_15140, A0A0B3VH09)
  D-erythro-1-(imidazol-4-yl)glycerol 3-phosphate = 3-(imidazol-4-yl)-2-oxopropyl phosphate + H2O [RHEA:11040]
Step 7 of 9: histidinol-phosphate transaminase (EC 2.6.1.9). Genes: hisC (QX51_15145, A0A0B3W1E7)
  L-histidinol phosphate + 2-oxoglutarate = 3-(imidazol-4-yl)-2-oxopropyl phosphate + L-glutamate [RHEA:23744]
Step 8 of 9: histidinol-phosphatase (EC 3.1.3.15). Genes: QX51_06805 (A0A0B3W625), QX51_12275 (A0A0B3WQJ1)
  L-histidinol phosphate + H2O = L-histidinol + phosphate [RHEA:14465]
Step 9 of 9: histidinol dehydrogenase (EC 1.1.1.23). Genes: hisD (QX51_00720, A0A0B3W8T2)
  L-histidinol + 2 NAD(+) + H2O = L-histidine + 2 NADH + 3 H(+) [RHEA:20641]
